Organism: Anaerotruncus colihominis. Proteins placed by automatic annotation (unreviewed entries).

Sub-pathway: L-leucine from 3-methyl-2-oxobutanoate
Step 1 of 4: 2-isopropylmalate synthase (EC 2.3.3.13). Genes: leuA (B5F11_02760, A0A1Y4N6W6), leuA (D0435_04020, A0A845QH90)
  3-methyl-2-oxobutanoate + acetyl-CoA + H2O = (2S)-2-isopropylmalate + CoA + H(+) [RHEA:21524]
Step 2 of 4: 3-isopropylmalate dehydratase (EC 4.2.1.33). Genes: leuC (B5F11_02755, A0A1Y4MQM2), leuD (B5F11_02750, A0A1Y4MQM5), leuC (D0435_04025, A0A845QJG8), leuD (D0435_04030, A0A845QL71)
  (2R,3S)-3-isopropylmalate = (2S)-2-isopropylmalate [RHEA:32287]
Step 3 of 4: 3-isopropylmalate dehydrogenase (EC 1.1.1.85). Genes: leuB (B5F11_10060, A0A1Y4MKC9), leuB (D0435_04035, A0A845QGB1)
  (2R,3S)-3-isopropylmalate + NAD(+) = 4-methyl-2-oxopentanoate + CO2 + NADH [RHEA:32271]
Step 4 of 4: branched-chain-amino-acid transaminase (EC 2.6.1.42). Genes: D0435_03895 (A0A845QI72)
  L-leucine + 2-oxoglutarate = 4-methyl-2-oxopentanoate + L-glutamate [RHEA:18321]
  L-isoleucine + 2-oxoglutarate = (S)-3-methyl-2-oxopentanoate + L-glutamate [RHEA:24801]
  L-valine + 2-oxoglutarate = 3-methyl-2-oxobutanoate + L-glutamate [RHEA:24813]
Step 4 of 4: branched-chain-amino-acid transaminase (EC 2.6.1.42). Genes: B5F11_08170 (A0A1Y4N520)
  L-valine + 2-oxoglutarate = 3-methyl-2-oxobutanoate + L-glutamate [RHEA:24813]
  L-isoleucine + 2-oxoglutarate = (S)-3-methyl-2-oxopentanoate + L-glutamate [RHEA:24801]
  L-leucine + 2-oxoglutarate = 4-methyl-2-oxopentanoate + L-glutamate [RHEA:18321]

Pathway: L-leucine biosynthesis (amino-acid biosynthesis) in Anaerotruncus colihominis.
